Pathway: Fatty acid degradation - Novosphingobium resinovorum
KEGG pathway nre00071
Organism: Novosphingobium resinovorum (Prokaryotes > Bacteria > Alphaproteobacteria > Novosphingobium)
Genes are placed on KEGG's reference pathway by orthology. The organism may not use every step.
Class: Metabolism > Lipid metabolism

beta-Oxidation (module M00087, complete in this genome)
1) Palmitoyl-CoA => trans-Hexadec-2-enoyl-CoA. Palmitoyl-CoA + FAD <=> trans-Hexadec-2-enoyl-CoA + FADH2 (R01279, EC 1.3.8.7, 1.3.8.8, 1.3.99.-). Catalysed by acyl-CoA dehydrogenase: BES08_10675, BES08_25230, BES08_26950, BES08_27135, BES08_27325, BES08_18355, BES08_18600, BES08_23005, BES08_05035, BES08_00910, BES08_26505, BES08_26610, BES08_27020, BES08_25145, BES08_25175; long-chain-acyl-CoA dehydrogenase: BES08_18320, BES08_26660, BES08_26975, BES08_22955; acyl-CoA dehydrogenase: fadE (BES08_20425).
2) trans-Hexadec-2-enoyl-CoA <=> (S)-3-Hydroxyhexadecanoyl-CoA. (S)-3-Hydroxyhexadecanoyl-CoA <=> trans-Hexadec-2-enoyl-CoA + H2O (R04738, EC 4.2.1.17). Catalysed by enoyl-CoA hydratase: BES08_01520; 3-hydroxyacyl-CoA dehydrogenase / enoyl-CoA hydratase / 3-hydroxybutyryl-CoA epimerase: BES08_26655, BES08_18285.
3) (S)-3-Hydroxyhexadecanoyl-CoA <=> 3-Oxopalmitoyl-CoA. (S)-3-Hydroxyhexadecanoyl-CoA + NAD+ <=> 3-Oxopalmitoyl-CoA + NADH + H+ (R04737, EC 1.1.1.35). Catalysed by 3-hydroxyacyl-CoA dehydrogenase: BES08_30980; 3-hydroxyacyl-CoA dehydrogenase / enoyl-CoA hydratase / 3-hydroxybutyryl-CoA epimerase: BES08_26655, BES08_18285; 3-hydroxyacyl-CoA dehydrogenase: BES08_31065, BES08_00550, BES08_25115.
4) 3-Oxopalmitoyl-CoA <=> Tetradecanoyl-CoA + Acetyl-CoA. Tetradecanoyl-CoA + Acetyl-CoA <=> CoA + 3-Oxopalmitoyl-CoA (R03991, EC 2.3.1.16). Catalysed by acetyl-CoA acyltransferase: BES08_00545, BES08_31070.
5) Tetradecanoyl-CoA => trans-Tetradec-2-enoyl-CoA. Tetradecanoyl-CoA + FAD <=> trans-Tetradec-2-enoyl-CoA + FADH2 (R03990, EC 1.3.8.7, 1.3.8.8, 1.3.99.-). Catalysed by acyl-CoA dehydrogenase: BES08_10675, BES08_25230, BES08_26950, BES08_27135, BES08_27325, BES08_18355, BES08_18600, BES08_23005, BES08_05035, BES08_00910, BES08_26505, BES08_26610, BES08_27020, BES08_25145, BES08_25175; long-chain-acyl-CoA dehydrogenase: BES08_18320, BES08_26660, BES08_26975, BES08_22955; acyl-CoA dehydrogenase: fadE.
6) trans-Tetradec-2-enoyl-CoA <=> (S)-3-Hydroxytetradecanoyl-CoA. (S)-3-Hydroxytetradecanoyl-CoA <=> trans-Tetradec-2-enoyl-CoA + H2O (R04740, EC 4.2.1.17). Catalysed by enoyl-CoA hydratase: BES08_01520; 3-hydroxyacyl-CoA dehydrogenase / enoyl-CoA hydratase / 3-hydroxybutyryl-CoA epimerase: BES08_26655, BES08_18285.
7) (S)-3-Hydroxytetradecanoyl-CoA <=> 3-Oxotetradecanoyl-CoA. (S)-3-Hydroxytetradecanoyl-CoA + NAD+ <=> 3-Oxotetradecanoyl-CoA + NADH (R04739, EC 1.1.1.35). Catalysed by 3-hydroxyacyl-CoA dehydrogenase: BES08_30980; 3-hydroxyacyl-CoA dehydrogenase / enoyl-CoA hydratase / 3-hydroxybutyryl-CoA epimerase: BES08_26655, BES08_18285; 3-hydroxyacyl-CoA dehydrogenase: BES08_31065, BES08_00550, BES08_25115.
8) 3-Oxotetradecanoyl-CoA <=> Lauroyl-CoA + Acetyl-CoA. Lauroyl-CoA + Acetyl-CoA <=> CoA + 3-Oxotetradecanoyl-CoA (R03858, EC 2.3.1.16). Catalysed by acetyl-CoA acyltransferase: BES08_00545, BES08_31070.
9) Lauroyl-CoA => 2-trans-Dodecenoyl-CoA. Lauroyl-CoA + FAD <=> 2-trans-Dodecenoyl-CoA + FADH2 (R03857, EC 1.3.8.7, 1.3.8.8, 1.3.99.-). Catalysed by acyl-CoA dehydrogenase: BES08_10675, BES08_25230, BES08_26950, BES08_27135, BES08_27325, BES08_18355, BES08_18600, BES08_23005, BES08_05035, BES08_00910, BES08_26505, BES08_26610, BES08_27020, BES08_25145, BES08_25175; long-chain-acyl-CoA dehydrogenase: BES08_18320, BES08_26660, BES08_26975, BES08_22955; acyl-CoA dehydrogenase: fadE.
10) 2-trans-Dodecenoyl-CoA <=> (S)-3-Hydroxydodecanoyl-CoA. (S)-3-Hydroxydodecanoyl-CoA <=> 2-trans-Dodecenoyl-CoA + H2O (R04170, EC 4.2.1.17). Catalysed by enoyl-CoA hydratase: BES08_01520; 3-hydroxyacyl-CoA dehydrogenase / enoyl-CoA hydratase / 3-hydroxybutyryl-CoA epimerase: BES08_26655, BES08_18285.
11) (S)-3-Hydroxydodecanoyl-CoA <=> 3-Oxododecanoyl-CoA. (S)-3-Hydroxydodecanoyl-CoA + NAD+ <=> 3-Oxododecanoyl-CoA + NADH + H+ (R04741, EC 1.1.1.35). Catalysed by 3-hydroxyacyl-CoA dehydrogenase: BES08_30980; 3-hydroxyacyl-CoA dehydrogenase / enoyl-CoA hydratase / 3-hydroxybutyryl-CoA epimerase: BES08_26655, BES08_18285; 3-hydroxyacyl-CoA dehydrogenase: BES08_31065, BES08_00550, BES08_25115.
12) 3-Oxododecanoyl-CoA <=> Decanoyl-CoA + Acetyl-CoA. Decanoyl-CoA + Acetyl-CoA <=> CoA + 3-Oxododecanoyl-CoA (R04742, EC 2.3.1.16). Catalysed by acetyl-CoA acyltransferase: BES08_00545, BES08_31070.
13) Decanoyl-CoA => trans-Dec-2-enoyl-CoA. Decanoyl-CoA + FAD <=> trans-Dec-2-enoyl-CoA + FADH2 (R04754, EC 1.3.8.7, 1.3.8.8, 1.3.99.-). Catalysed by acyl-CoA dehydrogenase: BES08_10675, BES08_25230, BES08_26950, BES08_27135, BES08_27325, BES08_18355, BES08_18600, BES08_23005, BES08_05035, BES08_00910, BES08_26505, BES08_26610, BES08_27020, BES08_25145, BES08_25175; long-chain-acyl-CoA dehydrogenase: BES08_18320, BES08_26660, BES08_26975, BES08_22955; acyl-CoA dehydrogenase: fadE.
14) trans-Dec-2-enoyl-CoA <=> (S)-Hydroxydecanoyl-CoA. (S)-Hydroxydecanoyl-CoA <=> trans-Dec-2-enoyl-CoA + H2O (R04744, EC 4.2.1.17). Catalysed by enoyl-CoA hydratase: BES08_01520; 3-hydroxyacyl-CoA dehydrogenase / enoyl-CoA hydratase / 3-hydroxybutyryl-CoA epimerase: BES08_26655, BES08_18285.
15) (S)-Hydroxydecanoyl-CoA <=> 3-Oxodecanoyl-CoA. (S)-Hydroxydecanoyl-CoA + NAD+ <=> 3-Oxodecanoyl-CoA + NADH + H+ (R04743, EC 1.1.1.35). Catalysed by 3-hydroxyacyl-CoA dehydrogenase: BES08_30980; 3-hydroxyacyl-CoA dehydrogenase: BES08_31065, BES08_00550, BES08_25115.
16) 3-Oxodecanoyl-CoA <=> Octanoyl-CoA + Acetyl-CoA. Octanoyl-CoA + Acetyl-CoA <=> CoA + 3-Oxodecanoyl-CoA (R03778, EC 2.3.1.16). Catalysed by acetyl-CoA acyltransferase: BES08_00545, BES08_31070.
17) Octanoyl-CoA => trans-Oct-2-enoyl-CoA. Octanoyl-CoA + FAD <=> trans-Oct-2-enoyl-CoA + FADH2 (R03777, EC 1.3.8.7, 1.3.8.8, 1.3.99.-). Catalysed by acyl-CoA dehydrogenase: BES08_10675, BES08_25230, BES08_26950, BES08_27135, BES08_27325, BES08_18355, BES08_18600, BES08_23005, BES08_05035, BES08_00910, BES08_26505, BES08_26610, BES08_27020, BES08_25145, BES08_25175; long-chain-acyl-CoA dehydrogenase: BES08_18320, BES08_26660, BES08_26975, BES08_22955; acyl-CoA dehydrogenase: fadE.
18) trans-Oct-2-enoyl-CoA <=> (S)-3-Hydroxyoctanoyl-CoA. (S)-3-Hydroxyoctanoyl-CoA <=> trans-Oct-2-enoyl-CoA + H2O (R04746, EC 4.2.1.17). Catalysed by enoyl-CoA hydratase: BES08_01520; 3-hydroxyacyl-CoA dehydrogenase / enoyl-CoA hydratase / 3-hydroxybutyryl-CoA epimerase: BES08_26655, BES08_18285.
19) (S)-3-Hydroxyoctanoyl-CoA <=> 3-Oxooctanoyl-CoA. (S)-3-Hydroxyoctanoyl-CoA + NAD+ <=> 3-Oxooctanoyl-CoA + NADH + H+ (R04745, EC 1.1.1.35). Catalysed by 3-hydroxyacyl-CoA dehydrogenase: BES08_30980; 3-hydroxyacyl-CoA dehydrogenase / enoyl-CoA hydratase / 3-hydroxybutyryl-CoA epimerase: BES08_26655, BES08_18285; 3-hydroxyacyl-CoA dehydrogenase: BES08_31065, BES08_00550, BES08_25115.
20) 3-Oxooctanoyl-CoA <=> Hexanoyl-CoA + Acetyl-CoA. Hexanoyl-CoA + Acetyl-CoA <=> CoA + 3-Oxooctanoyl-CoA (R04747, EC 2.3.1.16). Catalysed by acetyl-CoA acyltransferase: BES08_00545, BES08_31070.
21) Hexanoyl-CoA => trans-Hex-2-enoyl-CoA. Hexanoyl-CoA + FAD <=> trans-Hex-2-enoyl-CoA + FADH2 (R04751, EC 1.3.8.7, 1.3.8.8, 1.3.99.-). Catalysed by acyl-CoA dehydrogenase: BES08_10675, BES08_25230, BES08_26950, BES08_27135, BES08_27325, BES08_18355, BES08_18600, BES08_23005, BES08_05035, BES08_00910, BES08_26505, BES08_26610, BES08_27020, BES08_25145, BES08_25175; long-chain-acyl-CoA dehydrogenase: BES08_18320, BES08_26660, BES08_26975, BES08_22955; acyl-CoA dehydrogenase: fadE.
22) trans-Hex-2-enoyl-CoA <=> (S)-Hydroxyhexanoyl-CoA. (S)-Hydroxyhexanoyl-CoA <=> trans-Hex-2-enoyl-CoA + H2O (R04749, EC 4.2.1.17). Catalysed by enoyl-CoA hydratase: BES08_01520; 3-hydroxyacyl-CoA dehydrogenase / enoyl-CoA hydratase / 3-hydroxybutyryl-CoA epimerase: BES08_26655, BES08_18285.
23) (S)-Hydroxyhexanoyl-CoA <=> 3-Oxohexanoyl-CoA. (S)-Hydroxyhexanoyl-CoA + NAD+ <=> 3-Oxohexanoyl-CoA + NADH + H+ (R04748, EC 1.1.1.35). Catalysed by 3-hydroxyacyl-CoA dehydrogenase: BES08_30980; 3-hydroxyacyl-CoA dehydrogenase / enoyl-CoA hydratase / 3-hydroxybutyryl-CoA epimerase: BES08_26655, BES08_18285; 3-hydroxyacyl-CoA dehydrogenase: BES08_31065, BES08_00550, BES08_25115.
24) 3-Oxohexanoyl-CoA <=> Butanoyl-CoA + Acetyl-CoA. Acetyl-CoA + Butanoyl-CoA <=> CoA + 3-Oxohexanoyl-CoA (R01177, EC 2.3.1.16, 2.3.1.9). Catalysed by acetyl-CoA C-acetyltransferase: BES08_26650, BES08_27115, BES08_04840, BES08_18335, BES08_23020, BES08_03060, BES08_02155, BES08_25170; acetyl-CoA acyltransferase: BES08_00545, BES08_31070.
25) Butanoyl-CoA => Crotonoyl-CoA. Butanoyl-CoA + FAD <=> FADH2 + Crotonoyl-CoA (R01175, EC 1.3.8.7, 1.3.99.-). Catalysed by acyl-CoA dehydrogenase: BES08_10675, BES08_25230, BES08_26950, BES08_27135, BES08_27325, BES08_18355, BES08_18600, BES08_23005, BES08_05035, BES08_00910, BES08_26505, BES08_26610, BES08_27020, BES08_25145, BES08_25175; acyl-CoA dehydrogenase: fadE.
26) Crotonoyl-CoA <=> (S)-3-Hydroxybutanoyl-CoA. (S)-3-Hydroxybutanoyl-CoA <=> Crotonoyl-CoA + H2O (R03026, EC 4.2.1.17). Catalysed by enoyl-CoA hydratase: BES08_01520; 3-hydroxyacyl-CoA dehydrogenase / enoyl-CoA hydratase / 3-hydroxybutyryl-CoA epimerase: BES08_26655, BES08_18285.
27) (S)-3-Hydroxybutanoyl-CoA <=> Acetoacetyl-CoA. (S)-3-Hydroxybutanoyl-CoA + NAD+ <=> Acetoacetyl-CoA + NADH + H+ (R01975, EC 1.1.1.35). Catalysed by 3-hydroxyacyl-CoA dehydrogenase: BES08_30980; 3-hydroxyacyl-CoA dehydrogenase / enoyl-CoA hydratase / 3-hydroxybutyryl-CoA epimerase: BES08_26655, BES08_18285; 3-hydroxyacyl-CoA dehydrogenase: BES08_31065, BES08_00550, BES08_25115.
28) Acetoacetyl-CoA <=> Acetyl-CoA. 2 Acetyl-CoA <=> CoA + Acetoacetyl-CoA (R00238, EC 2.3.1.16, 2.3.1.9). Catalysed by acetyl-CoA C-acetyltransferase: BES08_26650, BES08_27115, BES08_04840, BES08_18335, BES08_23020, BES08_03060, BES08_02155, BES08_25170; acetyl-CoA acyltransferase: BES08_00545, BES08_31070.

Further reactions
  Hexadecanoic acid <=> Palmitoyl-CoA. ATP + Hexadecanoic acid + CoA <=> AMP + Palmitoyl-CoA + Diphosphate (R01280, EC 6.2.1.3). Catalysed by long-chain-fatty-acid---CoA ligase: BES08_31090, BES08_13275, BES08_00530.
  (S)-3-Hydroxybutanoyl-CoA <=> (R)-3-Hydroxybutanoyl-CoA (R03276, EC 5.1.2.3). Catalysed by 3-hydroxyacyl-CoA dehydrogenase / enoyl-CoA hydratase / 3-hydroxybutyryl-CoA epimerase: BES08_26655, BES08_18285.
  Primary alcohol <=> Aldehyde. Primary alcohol + NAD+ <=> Aldehyde + NADH + H+ (R00623, EC 1.1.1.1). Catalysed by S-(hydroxymethyl)glutathione dehydrogenase / alcohol dehydrogenase: BES08_21850, BES08_26315; alcohol dehydrogenase, propanol-preferring: BES08_30225.
  Aldehyde <=> Fatty acid. Aldehyde + NAD+ + H2O <=> Fatty acid + NADH + H+ (R00631, EC 1.2.1.3). Catalysed by aldehyde dehydrogenase (NAD+): BES08_04910, BES08_06425, BES08_06305, BES08_10690, BES08_12420, BES08_27320, BES08_18440.
  Oxidized rubredoxin => Reduced rubredoxin. 2 Reduced rubredoxin + NAD+ + H+ <=> 2 Oxidized rubredoxin + NADH (R02000, EC 1.18.1.1, 1.18.1.3). Catalysed by 3-phenylpropionate/trans-cinnamate dioxygenase ferredoxin reductase component: BES08_19570, BES08_21215, BES08_30695, BES08_12760, BES08_14190; rubredoxin---NAD+ reductase: BES08_26535.

Modules complete in this genome
  beta-Oxidation, acyl-CoA synthesis (M00086)
  beta-Oxidation (M00087)
